One subsystem of EMBL GEMs Spirosoma endophyticum DSM 26130, a genome-scale metabolic model of Spirosoma endophyticum DSM 26130: 6 reactions and 6 genes.
The model file names no subsystems; reactions are grouped by the subsystem or pathway that their identifiers have in BiGG, VMH, KEGG or MetaCyc, so a group may be only a fragment of its pathway.

1. L-alanine dehydrogenase, EC 1.4.1.1
   L-Alanine + H2O + Nicotinamide adenine dinucleotide → H+ + Nicotinamide adenine dinucleotide - reduced + Ammonium + Pyruvate  (cytosol)
   Genes: WP_093823931.1 or WP_093824715.1

2. Carboxyspermidine dehydrogenase, EC 1.5.1.43
   L-Aspartate 4-semialdehyde + H+ + Nicotinamide adenine dinucleotide phosphate - reduced + Putrescine → H2O + Nicotinamide adenine dinucleotide phosphate + Carboxyspermidine  (cytosol)
   Genes: WP_093824340.1

3. Carboxynorspermidine decarboxylase, EC 4.1.1.96
   H+ + Carboxyspermidine → CO2 + Spermidine  (cytosol)
   Genes: WP_093829538.1

4. PUTA3, EC 1.2.1.88
   L-Glutamate 5-semialdehyde + H2O + Nicotinamide adenine dinucleotide → L-Glutamate + 2 H+ + Nicotinamide adenine dinucleotide - reduced  (cytosol)
   Genes: WP_093828085.1

5. Ornithine transacetylase, EC 2.3.1.35
   N2-Acetyl-L-ornithine + L-Glutamate ⇌ N-Acetyl-L-glutamate + Ornithine  (cytosol)
   Genes: WP_093830877.1

6. Phosphoserine:homoserine phosphotransferase
   L-Homoserine + O-Phospho-L-serine → O-Phospho-L-homoserine + L-Serine  (cytosol)

Subsystem: Amino Acid Metabolism